Glutamicibacter_sp__S15_bc15__testmultiplegenomes_RAST_fbamodel_SEED_model (TheMEMOLab/SalmonMicrobialGenomeAtlas_SMGA): Fatty Acid Degradation
Organism: Glutamicibacter sp.
12 reactions and 27 genes.
The model file names no subsystems; reactions are grouped by the subsystem or pathway that their identifiers have in BiGG, VMH, KEGG or MetaCyc, so a group may be only a fragment of its pathway.

reaction | equation | compartment | EC | gene rule | PMID
Acetyl-CoA:acetyl-CoA C-acetyltransferase | 2 Acetyl-CoA → CoA + Acetoacetyl-CoA | cytosol_0 | 2.3.1.9 | (Glutamicibacter_sp._S15_bc15__testmultiplegenomes.RAST.CDS.2751 or Glutamicibacter_sp._S15_bc15__testmultiplegenomes.RAST.CDS.3104 or Glutamicibacter_sp._S15_bc15__testmultiplegenomes.RAST.CDS.944 or Glutamicibacter_sp._S15_bc15__testmultiplegenomes.RAST.CDS.3791) or (Glutamicibacter_sp._S15_bc15__testmultiplegenomes.RAST.CDS.2751 or Glutamicibacter_sp._S15_bc15__testmultiplegenomes.RAST.CDS.3104 or Glutamicibacter_sp._S15_bc15__testmultiplegenomes.RAST.CDS.944 or Glutamicibacter_sp._S15_bc15__testmultiplegenomes.RAST.CDS.2870 or Glutamicibacter_sp._S15_bc15__testmultiplegenomes.RAST.CDS.3791 or Glutamicibacter_sp._S15_bc15__testmultiplegenomes.RAST.CDS.2363) or Glutamicibacter_sp._S15_bc15__testmultiplegenomes.RAST.CDS.470 | -
(S)-3-Hydroxybutanoyl-CoA:NAD+ oxidoreductase | NAD + (S)-3-Hydroxybutyryl-CoA ⇌ NADH + H+ + Acetoacetyl-CoA | cytosol_0 | 1.1.1.211, 1.1.1.35 | (Glutamicibacter_sp._S15_bc15__testmultiplegenomes.RAST.CDS.1133 or Glutamicibacter_sp._S15_bc15__testmultiplegenomes.RAST.CDS.2871 or Glutamicibacter_sp._S15_bc15__testmultiplegenomes.RAST.CDS.3340 or Glutamicibacter_sp._S15_bc15__testmultiplegenomes.RAST.CDS.2637 or Glutamicibacter_sp._S15_bc15__testmultiplegenomes.RAST.CDS.17) or (Glutamicibacter_sp._S15_bc15__testmultiplegenomes.RAST.CDS.3341 or Glutamicibacter_sp._S15_bc15__testmultiplegenomes.RAST.CDS.2871) | -
(S)-3-Hydroxybutanoyl-CoA hydro-lyase | (S)-3-Hydroxybutyryl-CoA → H2O + Crotonyl-CoA | cytosol_0 | 4.2.1.-, 4.2.1.17, 4.2.1.55 | Glutamicibacter_sp._S15_bc15__testmultiplegenomes.RAST.CDS.2871 or Glutamicibacter_sp._S15_bc15__testmultiplegenomes.RAST.CDS.3341 | -
Butanoyl-CoA:oxygen 2-oxidoreductase | Crotonyl-CoA + FADH2 → FAD + H+ + Butyryl-CoA | cytosol_0 | 1.3.3.6, 1.3.8.1, 1.3.99.- | (Glutamicibacter_sp._S15_bc15__testmultiplegenomes.RAST.CDS.3480 or Glutamicibacter_sp._S15_bc15__testmultiplegenomes.RAST.CDS.787 or Glutamicibacter_sp._S15_bc15__testmultiplegenomes.RAST.CDS.297 or Glutamicibacter_sp._S15_bc15__testmultiplegenomes.RAST.CDS.929 or Glutamicibacter_sp._S15_bc15__testmultiplegenomes.RAST.CDS.296 or Glutamicibacter_sp._S15_bc15__testmultiplegenomes.RAST.CDS.795 or Glutamicibacter_sp._S15_bc15__testmultiplegenomes.RAST.CDS.703) or (Glutamicibacter_sp._S15_bc15__testmultiplegenomes.RAST.CDS.2314 or Glutamicibacter_sp._S15_bc15__testmultiplegenomes.RAST.CDS.2375 or Glutamicibacter_sp._S15_bc15__testmultiplegenomes.RAST.CDS.2374 or Glutamicibacter_sp._S15_bc15__testmultiplegenomes.RAST.CDS.3544 or Glutamicibacter_sp._S15_bc15__testmultiplegenomes.RAST.CDS.3106) or Glutamicibacter_sp._S15_bc15__testmultiplegenomes.RAST.CDS.2361 | -
Octanoyl-CoA:oxygen 2-oxidoreductase | FAD + H+ + Octanoyl-CoA ⇌ FADH2 + (2E)-Octenoyl-CoA | cytosol_0 | 1.3.3.6, 1.3.99.-, 1.3.99.13 | (Glutamicibacter_sp._S15_bc15__testmultiplegenomes.RAST.CDS.3480 or Glutamicibacter_sp._S15_bc15__testmultiplegenomes.RAST.CDS.795 or Glutamicibacter_sp._S15_bc15__testmultiplegenomes.RAST.CDS.703 or Glutamicibacter_sp._S15_bc15__testmultiplegenomes.RAST.CDS.787 or Glutamicibacter_sp._S15_bc15__testmultiplegenomes.RAST.CDS.297 or Glutamicibacter_sp._S15_bc15__testmultiplegenomes.RAST.CDS.929 or Glutamicibacter_sp._S15_bc15__testmultiplegenomes.RAST.CDS.296) or Glutamicibacter_sp._S15_bc15__testmultiplegenomes.RAST.CDS.2361 | -
Lauroyl-CoA:(acceptor) 2,3-oxidoreductase | FAD + H+ + Lauroyl-CoA ⇌ FADH2 + (2E)-Dodecenoyl-CoA | cytosol_0 | 1.3.3.6, 1.3.99.-, 1.3.99.13 | (Glutamicibacter_sp._S15_bc15__testmultiplegenomes.RAST.CDS.703 or Glutamicibacter_sp._S15_bc15__testmultiplegenomes.RAST.CDS.795 or Glutamicibacter_sp._S15_bc15__testmultiplegenomes.RAST.CDS.787 or Glutamicibacter_sp._S15_bc15__testmultiplegenomes.RAST.CDS.297 or Glutamicibacter_sp._S15_bc15__testmultiplegenomes.RAST.CDS.296 or Glutamicibacter_sp._S15_bc15__testmultiplegenomes.RAST.CDS.929 or Glutamicibacter_sp._S15_bc15__testmultiplegenomes.RAST.CDS.3480) or Glutamicibacter_sp._S15_bc15__testmultiplegenomes.RAST.CDS.2361 | -
Decanoyl-CoA:(acceptor) 2,3-oxidoreductase | FAD + H+ + Decanoyl-CoA ⇌ FADH2 + (2E)-Decenoyl-CoA | cytosol_0 | 1.3.3.6, 1.3.99.-, 1.3.99.13 | (Glutamicibacter_sp._S15_bc15__testmultiplegenomes.RAST.CDS.296 or Glutamicibacter_sp._S15_bc15__testmultiplegenomes.RAST.CDS.929 or Glutamicibacter_sp._S15_bc15__testmultiplegenomes.RAST.CDS.787 or Glutamicibacter_sp._S15_bc15__testmultiplegenomes.RAST.CDS.297 or Glutamicibacter_sp._S15_bc15__testmultiplegenomes.RAST.CDS.703 or Glutamicibacter_sp._S15_bc15__testmultiplegenomes.RAST.CDS.795 or Glutamicibacter_sp._S15_bc15__testmultiplegenomes.RAST.CDS.3480) or Glutamicibacter_sp._S15_bc15__testmultiplegenomes.RAST.CDS.2361 | -
Glutaryl-CoA:(acceptor) 2,3-oxidoreductase (decarboxylating) | FAD + H+ + Glutaryl-CoA → CO2 + Crotonyl-CoA + FADH2 | cytosol_0 | 1.3.99.7 | (Glutamicibacter_sp._S15_bc15__testmultiplegenomes.RAST.CDS.3480 or Glutamicibacter_sp._S15_bc15__testmultiplegenomes.RAST.CDS.795 or Glutamicibacter_sp._S15_bc15__testmultiplegenomes.RAST.CDS.703 or Glutamicibacter_sp._S15_bc15__testmultiplegenomes.RAST.CDS.297 or Glutamicibacter_sp._S15_bc15__testmultiplegenomes.RAST.CDS.787 or Glutamicibacter_sp._S15_bc15__testmultiplegenomes.RAST.CDS.296 or Glutamicibacter_sp._S15_bc15__testmultiplegenomes.RAST.CDS.929) or Glutamicibacter_sp._S15_bc15__testmultiplegenomes.RAST.CDS.1131 | -
Tetradecanoyl-CoA:(acceptor) 2,3-oxidoreductase | FAD + H+ + Myristoyl-CoA ⇌ FADH2 + (2E)-Tetradecenoyl-CoA | cytosol_0 | 1.3.3.6, 1.3.99.-, 1.3.99.13 | (Glutamicibacter_sp._S15_bc15__testmultiplegenomes.RAST.CDS.3480 or Glutamicibacter_sp._S15_bc15__testmultiplegenomes.RAST.CDS.703 or Glutamicibacter_sp._S15_bc15__testmultiplegenomes.RAST.CDS.795 or Glutamicibacter_sp._S15_bc15__testmultiplegenomes.RAST.CDS.787 or Glutamicibacter_sp._S15_bc15__testmultiplegenomes.RAST.CDS.297 or Glutamicibacter_sp._S15_bc15__testmultiplegenomes.RAST.CDS.296 or Glutamicibacter_sp._S15_bc15__testmultiplegenomes.RAST.CDS.929) or Glutamicibacter_sp._S15_bc15__testmultiplegenomes.RAST.CDS.2361 | -
(S)-3-Hydroxybutanoyl-CoA 3-epimerase | (S)-3-Hydroxybutyryl-CoA ⇌ (R)-3-Hydroxybutanoyl-CoA | cytosol_0 | 5.1.2.3 | Glutamicibacter_sp._S15_bc15__testmultiplegenomes.RAST.CDS.2871 | -
Palmitoyl-CoA:oxygen 2-oxidoreductase | FAD + H+ + Palmitoyl-CoA ⇌ FADH2 + (2E)-Hexadecenoyl-CoA | cytosol_0 | 1.3.3.6, 1.3.8.9, 1.3.99.- | (Glutamicibacter_sp._S15_bc15__testmultiplegenomes.RAST.CDS.787 or Glutamicibacter_sp._S15_bc15__testmultiplegenomes.RAST.CDS.297 or Glutamicibacter_sp._S15_bc15__testmultiplegenomes.RAST.CDS.296 or Glutamicibacter_sp._S15_bc15__testmultiplegenomes.RAST.CDS.929 or Glutamicibacter_sp._S15_bc15__testmultiplegenomes.RAST.CDS.795 or Glutamicibacter_sp._S15_bc15__testmultiplegenomes.RAST.CDS.703 or Glutamicibacter_sp._S15_bc15__testmultiplegenomes.RAST.CDS.3480) or Glutamicibacter_sp._S15_bc15__testmultiplegenomes.RAST.CDS.2361 | -
Hexanoyl-CoA:(acceptor) 2,3-oxidoreductase | FAD + H+ + Hexanoyl-CoA ⇌ FADH2 + (2E)-Hexenoyl-CoA | cytosol_0 | 1.3.3.6, 1.3.8.1, 1.3.99.- | (Glutamicibacter_sp._S15_bc15__testmultiplegenomes.RAST.CDS.787 or Glutamicibacter_sp._S15_bc15__testmultiplegenomes.RAST.CDS.297 or Glutamicibacter_sp._S15_bc15__testmultiplegenomes.RAST.CDS.296 or Glutamicibacter_sp._S15_bc15__testmultiplegenomes.RAST.CDS.929 or Glutamicibacter_sp._S15_bc15__testmultiplegenomes.RAST.CDS.795 or Glutamicibacter_sp._S15_bc15__testmultiplegenomes.RAST.CDS.703 or Glutamicibacter_sp._S15_bc15__testmultiplegenomes.RAST.CDS.3480) or Glutamicibacter_sp._S15_bc15__testmultiplegenomes.RAST.CDS.2361 | -

Genes: Glutamicibacter_sp._S15_bc15__testmultiplegenomes.RAST.CDS.2751, Glutamicibacter_sp._S15_bc15__testmultiplegenomes.RAST.CDS.3104, Glutamicibacter_sp._S15_bc15__testmultiplegenomes.RAST.CDS.944, Glutamicibacter_sp._S15_bc15__testmultiplegenomes.RAST.CDS.3791, Glutamicibacter_sp._S15_bc15__testmultiplegenomes.RAST.CDS.2870, Glutamicibacter_sp._S15_bc15__testmultiplegenomes.RAST.CDS.2363, Glutamicibacter_sp._S15_bc15__testmultiplegenomes.RAST.CDS.470, Glutamicibacter_sp._S15_bc15__testmultiplegenomes.RAST.CDS.2871, Glutamicibacter_sp._S15_bc15__testmultiplegenomes.RAST.CDS.3341, Glutamicibacter_sp._S15_bc15__testmultiplegenomes.RAST.CDS.3480, Glutamicibacter_sp._S15_bc15__testmultiplegenomes.RAST.CDS.795, Glutamicibacter_sp._S15_bc15__testmultiplegenomes.RAST.CDS.703, Glutamicibacter_sp._S15_bc15__testmultiplegenomes.RAST.CDS.787, Glutamicibacter_sp._S15_bc15__testmultiplegenomes.RAST.CDS.297, Glutamicibacter_sp._S15_bc15__testmultiplegenomes.RAST.CDS.929, Glutamicibacter_sp._S15_bc15__testmultiplegenomes.RAST.CDS.296, Glutamicibacter_sp._S15_bc15__testmultiplegenomes.RAST.CDS.2361, Glutamicibacter_sp._S15_bc15__testmultiplegenomes.RAST.CDS.1133, Glutamicibacter_sp._S15_bc15__testmultiplegenomes.RAST.CDS.3340, Glutamicibacter_sp._S15_bc15__testmultiplegenomes.RAST.CDS.2637, Glutamicibacter_sp._S15_bc15__testmultiplegenomes.RAST.CDS.17, Glutamicibacter_sp._S15_bc15__testmultiplegenomes.RAST.CDS.1131, Glutamicibacter_sp._S15_bc15__testmultiplegenomes.RAST.CDS.2314, Glutamicibacter_sp._S15_bc15__testmultiplegenomes.RAST.CDS.2375, Glutamicibacter_sp._S15_bc15__testmultiplegenomes.RAST.CDS.2374, Glutamicibacter_sp._S15_bc15__testmultiplegenomes.RAST.CDS.3544, Glutamicibacter_sp._S15_bc15__testmultiplegenomes.RAST.CDS.3106